Pathway: Vancomycin resistance - Novilysobacter avium
KEGG pathway lavi01502
Organism: Novilysobacter avium (Prokaryotes > Bacteria > other Gammaproteobacteria > Novilysobacter)
Derived from the reference map by orthology, which does not show that the pathway is active here.
Class: Human Diseases > Drug resistance: antimicrobial

Vancomycin (VCM) is a glycopeptide antibiotic agent that inhibits the synthesis of peptidolgycan in the production of bacterial cell walls. It is active in most Gram-positive bacteria and acts by binding to the D-Ala-D-Ala C-terminus of pentapeptide, thus blocking the addition of subunits to the peptidoglycan backbone. The resistance to VCM was first described among enterococci in the late 1980s in Europe. Subsequently, vancomycin-resistant enteococci (VRE) have been observed in many countries. The genes encoding resistance are carried on plasmids that can tranfer themselves from cell to cell and on tranponsons that can jump from plamids to the chromosome. Up to now, at least six resistance operon types are characterized, namely VanA, VanB, VanC, VanD, VanE and VanG. The VanA and VanB operons are detected on plasmids or in the chromosome, whereas the rest are found in the chromosome. In addition, Streptomyces, which is non-pathogenic, non-glycopeptide-producing actinomycete, also shows high-level resistance to VCM. In Streptomyces, novel genes (vanK and vanJ) are characterized with no counterparts found in the resistance clusters of pathogenic bacteria. The expression of vancomycin resistance pathway is induced by the VanS-VanR two component system, and D-Ala-D-Lac or D-Ala-D-Ser dipsipeptides are formed in place of D-Ala-D-Ala dipeptide. Thus, VCM cannot bind to pentadepsipeptide[D-Lac] or pentadepsipeptide[D-Ser]. The D-Ala-D-Lac variation shows high levels of resistance to VCM, especially in VanA type, wheras the D-Ala-D-Ser variation shows low levels of resistance. The modified pepidoglycan can interact with cross-linking enzymes (PBPs), thus cell wall is successfully formed.

Genes
* INQ42_09930: D-alanine--D-alanine ligase [K01921; EC 6.3.2.4]
* alr (INQ42_01035): alanine racemase [K01775; EC 5.1.1.1]
* INQ42_09955: UDP-N-acetylmuramoyl-tripeptide--D-alanyl-D-alanine ligase [K01929; EC 6.3.2.10]
* INQ42_09950: phospho-N-acetylmuramoyl-pentapeptide-transferase [K01000; EC 2.7.8.13]
* murG (INQ42_09940): undecaprenyldiphospho-muramoylpentapeptide beta-N-acetylglucosaminyltransferase [K02563; EC 2.4.1.227]
* INQ42_09605: D-alanyl-D-alanine carboxypeptidase family protein [K07260; EC 3.4.17.14]
